Organism: Aspergillus sclerotialis. Proteins placed by automatic annotation (unreviewed entries).

Sub-pathway: L-alanine and anthranilate from L-kynurenine
Step 1 of 1: kynureninase (EC 3.7.1.3). Genes: BNA5 (PHISCL_07038, A0A3A2ZGX2)
  L-kynurenine + H2O = anthranilate + L-alanine + H(+) [RHEA:16813]
  3-hydroxy-L-kynurenine + H2O = 3-hydroxyanthranilate + L-alanine + H(+) [RHEA:25143]

Pathway: L-kynurenine degradation (amino-acid degradation) in Aspergillus sclerotialis.
